Organism: Oropetium thomaeum
Source: MapMan bin assignment (PLAZA 5.0)

Genes assigned to this bin (1):
- Ot_Chr1_g25703

MapMan bin: Protein biosynthesis > organelle machinery > mitochondrial ribosome > small ribosomal subunit proteome > component mtRPS5
Identifier: 17.7.1.2.4
Parent bin: Protein biosynthesis > organelle machinery > mitochondrial ribosome > small ribosomal subunit proteome
